Menaquinone biosynthesis in Sphingomonas pokkalii

Class: Quinol/quinone metabolism. Proteins placed by automatic annotation (unreviewed entries).

Sub-pathway: menaquinol from 1,4-dihydroxy-2-naphthoate
Step 2 of 2: demethylmenaquinone methyltransferase (EC 2.1.1.163); 2-methoxy-6-polyprenyl-1,4-benzoquinol methylase (EC 2.1.1.201). Genes: ubiE (DD559_15910, A0A2U0SH08)
  a 2-demethylmenaquinol + S-adenosyl-L-methionine = a menaquinol + S-adenosyl-L-homocysteine + H(+) [RHEA:42640]
  a 2-methoxy-6-(all-trans-polyprenyl)benzene-1,4-diol + S-adenosyl-L-methionine = a 5-methoxy-2-methyl-3-(all-trans-polyprenyl)benzene-1,4-diol + S-adenosyl-L-homocysteine + H(+) [RHEA:28286]
